# ZC2HC1C
Organism: Homo sapiens
Evidence: text mining, prediction, high-throughput screens or automatic expansion of pathway diagrams; not curated as such by hand
Identifier: Q53FD0
Protein name: Zinc finger C2HC domain-containing protein 1C

Text-mined or predicted regulation:
Transcription factors without a cited paper, each regulates transcription of ZC2HC1C: E2F1, ESR2, FOXJ2 [ReMap, DoRothEA confidence D]; E2F4, ESR1, FOXA1, HNF4A, MITF, SOX2, STAT1, TFAP2C [PAZAR, DoRothEA confidence D]